A KEGG organism pathway
Organism: Clostridium cellulovorans (Prokaryotes > Bacteria > Clostridia > Clostridium)
Genes are placed on KEGG's reference pathway by orthology. The organism may not use every step.

Interactions and regulation (reference wiring, genes placed by orthology)
Sulfate/Thiosulfate is linked to the complex of Clocel_0524 [cysA] + Clocel_0523 [cysW] + Clocel_0522 [cysU] (relation type not given).
Orthophosphate is linked to the complex of Clocel_1857 [pstB] + Clocel_1856 [pstA] + Clocel_1855 [pstC] + Clocel_1854 [pstS] (relation type not given).
Alkanesulfonate is linked to the complex of Clocel_3493 [ssuB] + Clocel_3494 [ssuC] + Clocel_3503 [ssuA]/Clocel_3498 [ssuA] (relation type not given).
Sodium cation is linked to the complex of Clocel_3461 [natA] + Clocel_3460 [natB] (relation type not given).
Spermidine/Putrescine is linked to the complex of Clocel_2869 [potA] + Clocel_2868 [potB] + Clocel_2867 [potD] (relation type not given).
Molybdate is linked to the complex of Clocel_1531 [modC] + Clocel_1530 [modB] + Clocel_1529 [modA] (relation type not given).
Lipoprotein is linked to the complex of Clocel_0639 [lolD] + Clocel_0638 [lolC_E_F] (relation type not given).
Bacitracin is linked to the complex of Clocel_4166 [bceA] + Clocel_4165 [bceB] (relation type not given).
Maltose/Maltodextrin is linked to Clocel_3857 [msmX] (relation type not given).
Galactose oligosaccharide/Cyclomaltodextrin/Maltodextrin is linked to Clocel_3857 [msmX] (relation type not given).
L-Valine/L-Leucine/L-Isoleucine is linked to the complex of Clocel_1187 [livF]/Clocel_4099 [livF] + Clocel_1188 [livG]/Clocel_4100 [livG] + Clocel_1189 [livM]/Clocel_4101 [livM] + Clocel_1190 [livH]/Clocel_4102 [livH] + Clocel_1191 [livK]/Clocel_4103 [livK] (relation type not given).
Bacitracin is linked to the complex of Clocel_0903 [braD] + Clocel_0904 [braE] (relation type not given).
Melibiose/Raffinose/Isomaltotriose is linked to the complex of Clocel_3857 [msmX] + Clocel_1822 [msmG]/Clocel_3199 [msmG] + Clocel_1821 [msmF]/Clocel_3200 [msmF] + Clocel_1820 [msmE]/Clocel_2594 [msmE]/Clocel_3201 [msmE] (relation type not given).
Lactose/L-Arabinose is linked to the complex of Clocel_4080 [lacG]/Clocel_4069 [lacG] + Clocel_4068 [lacF]/Clocel_4079 [lacF] + Clocel_4067 [lacE]/Clocel_4078 [lacE] (relation type not given).
Mannitol/D-Sorbitol is linked to Clocel_3857 [msmX] (relation type not given).
D-Methionine is linked to the complex of Clocel_2677 [metN] + Clocel_2676 [metI] + Clocel_2675 [metQ] (relation type not given).
Sucrose/Maltose/alpha,alpha-Trehalose is linked to Clocel_3857 [msmX] (relation type not given).
Pectate/D-Galacturonate is linked to Clocel_0548 [togB] (relation type not given).
Aldotetraouronic acid is linked to the complex of Clocel_0040 [lplC] + Clocel_0039 [lplB] + Clocel_0038 [lplA]/Clocel_2725 [lplA] (relation type not given).
Oligopeptide is linked to the complex of Clocel_1357 [oppF] + Clocel_1356 [oppD] + Clocel_1355 [oppC] + Clocel_1354 [oppB] + Clocel_1358 [oppA] (relation type not given).
Cellobiose is linked to Clocel_3857 [msmX] (relation type not given).
alpha-1,5-L-Arabinobiose/alpha-1,5-L-Arabinotriose/alpha-1,5-L-Arabinotetraose is linked to Clocel_3857 [msmX] (relation type not given).
Chitobiose is linked to Clocel_3857 [msmX] (relation type not given).
Coelichelin/Fe-enterobactin is linked to the complex of Clocel_0869 [fagD] + Clocel_0870 [fepD] + Clocel_0872 [fepC] + Clocel_0871 [fepG] (relation type not given).
D-Glucose/D-Mannose is linked to Clocel_3857 [msmX] (relation type not given).
Adenosine/Inosine/Uridine is linked to the complex of Clocel_0711 [bmpA]/Clocel_1389 [bmpA] + Clocel_0714 [nupC]/Clocel_1392 [nupC] + Clocel_1390 [nupA]/Clocel_0712 [nupA] + Clocel_0713 [nupB]/Clocel_1391 [nupB] (relation type not given).
Zinc cation is linked to the complex of Clocel_0113 [znuC] + Clocel_0112 [znuB] + Clocel_0049 [znuA] (relation type not given).
Methyl beta-D-galactoside is linked to the complex of Clocel_3837 [mglA] + Clocel_3836 [mglC] + Clocel_0294 [mglB] group (Clocel_0294 [mglB], Clocel_0308 [mglB], Clocel_0175 [mglB], Clocel_3424 [mglB], Clocel_1132 [mglB], Clocel_1133 [mglB], Clocel_0924 [mglB], Clocel_0971 [mglB], Clocel_1163 [mglB], Clocel_1229 [mglB], Clocel_1230 [mglB], Clocel_1231 [mglB], Clocel_2614 [mglB], Clocel_3838 [mglB], Clocel_3839 [mglB], Clocel_0460 [mglB]) (relation type not given).
D-Xylose is linked to Clocel_3334 [xylF] (relation type not given).
AI-2/D-Ribose/D-Xylose is linked to the complex of Clocel_2598 [rbsA] + Clocel_2597 [rbsC] + Clocel_2596 [rbsB]/Clocel_3840 [rbsB] (relation type not given).
Cobalt ion is linked to the complex of Clocel_2218 [cbiQ]/Clocel_4275 [cbiQ] + Clocel_2220 [cbiM]/Clocel_4276 [cbiM] + Clocel_2217 [cbiO]/Clocel_4274 [cbiO] + Clocel_2219 [cbiN] (relation type not given).
Nickel is linked to the complex of Clocel_2218 [cbiQ]/Clocel_4275 [cbiQ] + Clocel_2220 [cbiM]/Clocel_4276 [cbiM] + Clocel_2217 [cbiO]/Clocel_4274 [cbiO] (relation type not given).
Biotin is linked to Clocel_0489 [bioY]/Clocel_1237 [bioY] (relation type not given).
Biotin is linked to the complex of Clocel_3700 [ecfT] + Clocel_3702 [ecfA1] + Clocel_0489 [bioY]/Clocel_1237 [bioY] + Clocel_3701 [ecfA2] (relation type not given).

Genes
Clocel_0521: sulfate ABC transporter, periplasmic sulfate-binding protein [K23163]
Clocel_0522: sulfate ABC transporter, inner membrane subunit CysT [K02046]
Clocel_0523: sulfate ABC transporter, inner membrane subunit CysW [K02047]
Clocel_0524: sulfate ABC transporter, ATPase subunit [K02045; EC 7.3.2.3]
Clocel_3503: aliphatic sulfonates family ABC transporter, periplasmic ligand-binding protein [K15553]
Clocel_3498: NMT1/THI5 like domain protein [K15553]
Clocel_3494: binding-protein-dependent transport systems inner membrane component [K15554]
Clocel_3493: ABC transporter related [K15555; EC 7.6.2.14]
Clocel_1529: molybdenum ABC transporter, periplasmic molybdate-binding protein [K02020]
Clocel_1530: molybdate ABC transporter, inner membrane subunit [K02018]
Clocel_1531: ABC transporter related [K02017; EC 7.3.2.5]
Clocel_2867: binding-protein-dependent transport systems inner membrane component [K11069]
Clocel_2868: binding-protein-dependent transport systems inner membrane component [K11071]
Clocel_2869: spermidine/putrescine ABC transporter ATPase subunit [K11072; EC 7.6.2.11]
Clocel_3857: ABC transporter related [K10112; EC 7.5.2.-]
Clocel_1820: extracellular solute-binding protein family 1 [K10117]
Clocel_2594: extracellular solute-binding protein family 1 [K10117]
Clocel_3201: extracellular solute-binding protein family 1 [K10117]
Clocel_1821: binding-protein-dependent transport systems inner membrane component [K10118]
Clocel_3200: binding-protein-dependent transport systems inner membrane component [K10118]
Clocel_1822: binding-protein-dependent transport systems inner membrane component [K10119]
Clocel_3199: binding-protein-dependent transport systems inner membrane component [K10119]
Clocel_4067: extracellular solute-binding protein family 1 [K10188]
Clocel_4078: extracellular solute-binding protein family 1 [K10188]
Clocel_4068: binding-protein-dependent transport systems inner membrane component [K10189]
Clocel_4079: binding-protein-dependent transport systems inner membrane component [K10189]
Clocel_4080: binding-protein-dependent transport systems inner membrane component [K10190]
Clocel_4069: binding-protein-dependent transport systems inner membrane component [K10190]
Clocel_0548: extracellular solute-binding protein family 1 [K10192]
Clocel_0038: extracellular solute-binding protein family 1 [K17318]
Clocel_2725: extracellular solute-binding protein family 1 [K17318]
Clocel_0039: binding-protein-dependent transport systems inner membrane component [K17319]
Clocel_0040: binding-protein-dependent transport systems inner membrane component [K17320]
Clocel_0711: basic membrane lipoprotein [K07335]
Clocel_1389: basic membrane lipoprotein [K07335]
Clocel_0713: inner-membrane translocator [K23535]
Clocel_1391: inner-membrane translocator [K23535]
Clocel_0714: inner-membrane translocator [K23536]
Clocel_1392: inner-membrane translocator [K23536]
Clocel_1390: ABC transporter related [K23537]
Clocel_0712: ABC transporter related [K23537]
Clocel_2596: ABC-type sugar transport system periplasmic component-like protein [K10439]
Clocel_3840: periplasmic binding protein/LacI transcriptional regulator [K10439]
Clocel_2597: inner-membrane translocator [K10440]
Clocel_2598: ABC transporter related [K10441; EC 7.5.2.7]
Clocel_0294: D-galactose-binding periplasmic protein precursor [K10540]
Clocel_0308: periplasmic binding protein/LacI transcriptional regulator [K10540]
Clocel_0175: D-galactose-binding protein [K10540]
Clocel_3424: D-galactose-binding periplasmic protein precursor [K10540]
Clocel_1132: putative galactoside ABC transporter [K10540]
Clocel_1133: D-galactose-binding periplasmic protein precursor [K10540]
Clocel_0924: periplasmic binding protein/LacI transcriptional regulator [K10540]
Clocel_0971: periplasmic binding protein/LacI transcriptional regulator [K10540]
Clocel_1163: D-galactose-binding periplasmic protein precursor [K10540]
Clocel_1229: putative galactoside ABC transporter [K10540]
Clocel_1230: putative galactoside ABC transporter [K10540]
Clocel_1231: D-galactose-binding periplasmic protein precursor [K10540]
Clocel_2614: periplasmic binding protein/LacI transcriptional regulator [K10540]
Clocel_3838: periplasmic binding protein/LacI transcriptional regulator [K10540]
Clocel_3839: putative galactoside ABC transporter [K10540]
Clocel_0460: periplasmic binding protein/LacI transcriptional regulator [K10540]
Clocel_3836: inner-membrane translocator [K10541]
Clocel_3837: ABC transporter related [K10542; EC 7.5.2.11]
Clocel_3334: monosaccharide-transporting ATPase [K10543]
Clocel_1854: phosphate binding protein [K02040]
Clocel_1855: phosphate ABC transporter, inner membrane subunit PstC [K02037]
Clocel_1856: phosphate ABC transporter, inner membrane subunit PstA [K02038]
Clocel_1857: phosphate ABC transporter, ATPase subunit [K02036; EC 7.3.2.1]
Clocel_1191: Extracellular ligand-binding receptor [K01999]
Clocel_4103: Extracellular ligand-binding receptor [K01999]
Clocel_1190: inner-membrane translocator [K01997]
Clocel_4102: inner-membrane translocator [K01997]
Clocel_1189: inner-membrane translocator [K01998]
Clocel_4101: inner-membrane translocator [K01998]
Clocel_1188: ABC transporter related [K01995]
Clocel_4100: ABC transporter related [K01995]
Clocel_1187: ABC transporter related [K01996]
Clocel_4099: ABC transporter related [K01996]
Clocel_2675: NLPA lipoprotein [K02073]
Clocel_2676: binding-protein-dependent transport systems inner membrane component [K02072]
Clocel_2677: ABC transporter related [K02071]
Clocel_1358: extracellular solute-binding protein family 5 [K15580]
Clocel_1354: binding-protein-dependent transport systems inner membrane component [K15581]
Clocel_1355: binding-protein-dependent transport systems inner membrane component [K15582]
Clocel_1356: oligopeptide/dipeptide ABC transporter, ATPase subunit [K15583]
Clocel_1357: oligopeptide/dipeptide ABC transporter, ATPase subunit [K10823]
Clocel_0869: periplasmic binding protein [K25286]
Clocel_0870: transport system permease protein [K23186]
Clocel_0871: transport system permease protein [K23187]
Clocel_0872: ABC transporter related [K23188; EC 7.2.2.17, 7.2.2.-]
Clocel_0049: periplasmic solute binding protein [K09815]
Clocel_0112: ABC-3 protein [K09816]
Clocel_0113: ABC transporter related [K09817; EC 7.2.2.20]
Clocel_2219: Cobalt transport protein CbiN [K02009]
Clocel_2220: cobalamin biosynthesis protein CbiM [K02007]
Clocel_4276: cobalamin (vitamin B12) biosynthesis CbiM protein [K02007]
Clocel_2218: cobalt ABC transporter, inner membrane subunit CbiQ [K02008]
Clocel_4275: cobalt transport protein [K02008]
Clocel_2217: cobalt ABC transporter, ATPase subunit [K02006]
Clocel_4274: ABC transporter related [K02006]
Clocel_0489: BioY protein [K03523]
Clocel_1237: BioY protein [K03523]
Clocel_3700: cobalt transport protein [K16785]
Clocel_3702: ABC transporter related [K16786; EC 7.-.-.-]
Clocel_3701: ABC transporter related [K16787; EC 7.-.-.-]
Clocel_3460: Na+ ABC transporter, NatB [K09696]
Clocel_3461: ABC transporter related [K09697; EC 7.2.2.4]
Clocel_4165: protein of unknown function DUF214 [K11632]
Clocel_4166: ABC transporter related [K11631]
Clocel_0638: protein of unknown function DUF214 [K09808]
Clocel_0639: ABC transporter related [K09810; EC 7.6.2.-]
Clocel_0904: protein of unknown function DUF214 [K19084]
Clocel_0903: ABC transporter related [K19083]
Clocel_1272: protein of unknown function DUF214 [K09811]
Clocel_1271: cell division ATP-binding protein FtsE [K09812]
Clocel_0057: hypothetical protein [K16919]
Clocel_0056: ABC transporter related [K16921]
Clocel_3906: ABC transporter transmembrane region [K18889]
Clocel_3905: ABC transporter transmembrane region [K18890]
Clocel_2848: type I secretion system ATPase [K11004]
Clocel_1651: ABC transporter transmembrane region [K18887]
Clocel_2887: ABC transporter transmembrane region [K18887]
Clocel_3159: ABC transporter transmembrane region [K18887]
Clocel_3830: ABC transporter related [K18887]
Clocel_0972: ABC transporter related [K18887]
Clocel_0973: ABC transporter related [K18888]
Clocel_1652: ABC transporter transmembrane region [K18888]
Clocel_3829: ABC transporter related [K18888]
Clocel_3158: ABC transporter transmembrane region [K18888]
Clocel_2886: ABC transporter related [K18888]
Clocel_0816: ABC-type bacteriocin transporter [K20344]
Clocel_4261: ABC-type bacteriocin transporter [K20344]
Clocel_0740: ABC-type bacteriocin transporter [K20344]
Clocel_0143: ABC-type bacteriocin transporter [K20344]
Clocel_1426: ABC-type bacteriocin transporter [K20344]
Clocel_1222: ABC transporter related [K18231]

The pathway described above: ABC transporters - Clostridium cellulovorans
KEGG pathway ccb02010
Class: Environmental Information Processing > Membrane transport
